# Vradi0086s00500 targets

Organism: Vigna radiata
Source: PlantRegMap
Method: promoter scan with the factor's binding motif, no further support

Genes with the motif in their promoter (629):
Vradi06g14130, Vradi02g03470, Vradi07g19030, Vradi05g02560, Vradi0007s02570, Vradi07g22920, Vradi0073s00340, Vradi11g05100, Vradi02g09880, Vradi01g14240, Vradi06g16420, Vradi01g01750, Vradi02g03010, Vradi0146s00120, Vradi03g04630, Vradi10g10210, Vradi02g11720, Vradi07g03880, Vradi07g23490, Vradi11g08830, Vradi08g12090, Vradi11g12290, Vradi05g19440, Vradi03g02830, Vradi07g26910,
Vradi01g13820, Vradi0043s00130, Vradi09g07650, Vradi08g20640, Vradi06g07630, Vradi0083s01340, Vradi01g09480, Vradi04g11080, Vradi07g07290, Vradi08g21260, Vradi08g14800, Vradi0154s00310, Vradi07g05570, Vradi0215s00290, Vradi01g01830, Vradi02g01730, Vradi04g01390, Vradi11g10660, Vradi0100s00050, Vradi05g11220, Vradi02g12790, Vradi10g05880, Vradi08g11290, Vradi07g06150, Vradi06g15980,
Vradi07g28960, Vradi02g14260, Vradi08g04970, Vradi08g12580, Vradi02g01400, Vradi10g05860, Vradi09g01420, Vradi07g15460, Vradi10g06870, Vradi08g09310, Vradi1380s00010, Vradi08g10570, Vradi09g04090, Vradi0212s00110, Vradi01g06240, Vradi0184s00200, Vradi0534s00010, Vradi0007s01030, Vradi06g15620, Vradi0247s00100, Vradi07g31000, Vradi02g12540, Vradi02g14190, Vradi08g04600, Vradi07g31100,
Vradi05g13370, Vradi0373s00080, Vradi08g19230, Vradi06g12870, Vradi02g00220, Vradi10g04250, Vradi05g03810, Vradi0134s00070, Vradi0462s00010, Vradi0428s00010, Vradi07g06060, Vradi05g10160, Vradi0158s00050, Vradi08g01500, Vradi08g15960, Vradi08g14350, Vradi02g04450, Vradi02g11100, Vradi01g01820, Vradi03g10220, Vradi09g04630, Vradi11g02870, Vradi02g00900, Vradi05g18130, Vradi06g04590,
Vradi06g14140, Vradi0007s01820, Vradi01g01060, Vradi08g13880, Vradi0292s00100, Vradi05g19280, Vradi09g07610, Vradi0235s00020, Vradi11g03270, Vradi04g09010, Vradi05g14510, Vradi03g07890, Vradi05g09910, Vradi06g01060, Vradi11g07230, Vradi07g18070, Vradi01g12270, Vradi0083s00600, Vradi0023s00630, Vradi03g06510, Vradi0180s00210, Vradi0007s00500, Vradi0007s00360, Vradi01g08120, Vradi07g20690,
Vradi05g06680, Vradi05g04110, Vradi06g14480, Vradi06g07960, Vradi08g16910, Vradi08g06170, Vradi07g11280, Vradi0180s00030, Vradi0341s00010, Vradi07g07020, Vradi05g02190, Vradi0043s00660, Vradi10g10960, Vradi08g06430, Vradi0161s00530, Vradi07g21690, Vradi02g03250, Vradi0153s00380, Vradi08g15010, Vradi06g15410, Vradi01g00310, Vradi1859s00010, Vradi05g15020, Vradi05g08810, Vradi0183s00400,
Vradi02g08180, Vradi09g05090, Vradi06g10270, Vradi01g12880, Vradi06g13450, Vradi01g01020, Vradi0131s00020, Vradi10g00540, Vradi0070s00300, Vradi04g09590, Vradi0253s00050, Vradi02g04230, Vradi08g05390, Vradi05g07740, Vradi05g12470, Vradi0368s00090, Vradi03g04780, Vradi08g07720, Vradi10g01780, Vradi07g18590, Vradi05g21970, Vradi08g17040, Vradi04g05800, Vradi10g11150, Vradi0073s00130,
Vradi03g08970, Vradi05g22590, Vradi05g18940, Vradi05g11750, Vradi06g01960, Vradi06g16470, Vradi05g21750, Vradi07g03390, Vradi07g07630, Vradi03g07740, Vradi10g04410, Vradi04g08790, Vradi08g14270, Vradi09g01620, Vradi0363s00080, Vradi02g08870, Vradi01g09300, Vradi06g01640, Vradi05g01000, Vradi07g13280, Vradi0194s00290, Vradi03g00230, Vradi05g12890, Vradi06g11720, Vradi11g03340,
Vradi01g05140, Vradi07g15880, Vradi08g08580, Vradi07g26620, Vradi05g22370, Vradi04g08910, Vradi05g04780, Vradi11g10330, Vradi10g12110, Vradi05g10420, Vradi02g05170, Vradi07g28890, Vradi01g09280, Vradi01g14220, Vradi03g02050, Vradi07g19320, Vradi06g13590, Vradi10g09190, Vradi05g05300, Vradi06g01070, Vradi07g19950, Vradi04g00090, Vradi05g04700, Vradi09g09920, Vradi0007s01180,
Vradi07g27160, Vradi11g04510, Vradi02g11540, Vradi06g00840, Vradi06g11580, Vradi0149s00220, Vradi05g05980, Vradi08g01210, Vradi05g05360, Vradi02g03870, Vradi04g09340, Vradi05g06390, Vradi08g09550, Vradi08g19570, Vradi05g21660, Vradi08g09230, Vradi0190s00070, Vradi0310s00010, Vradi06g00160, Vradi0051s00420, Vradi04g04000, Vradi11g04730, Vradi0179s00340, Vradi11g12940, Vradi04g04620,
Vradi0215s00340, Vradi08g11870, Vradi0154s00120, Vradi06g00950, Vradi05g12020, Vradi04g02180, Vradi10g12050, Vradi06g00290, Vradi06g10800, Vradi08g22750, Vradi0417s00060, Vradi06g05320, Vradi09g06280, Vradi08g12430, Vradi10g00850, Vradi0360s00070, Vradi0161s00500, Vradi08g18470, Vradi09g01110, Vradi0051s00580, Vradi10g04930, Vradi07g29310, Vradi08g05160, Vradi04g08970, Vradi06g06830,
Vradi02g05550, Vradi0158s00400, Vradi05g12220, Vradi01g03870, Vradi02g08990, Vradi02g06070, Vradi07g12400, Vradi0133s00310, Vradi0134s00130, Vradi09g08340, Vradi02g11710, Vradi03g01380, Vradi07g14770, Vradi09g02730, Vradi01g09820, Vradi01g13520, Vradi05g08690, Vradi09g06480, Vradi04g01770, Vradi08g19820, Vradi07g17190, Vradi01g08280, Vradi06g16540, Vradi0304s00110, Vradi03g07680,
Vradi07g07980, Vradi06g01900, Vradi10g04660, Vradi1019s00010, Vradi04g08840, Vradi07g31110, Vradi07g01910, Vradi05g22750, Vradi03g01840, Vradi05g21310, Vradi07g13980, Vradi02g02750, Vradi04g04030, Vradi09g09120, Vradi03g00340, Vradi08g11210, Vradi0233s00060, Vradi08g16730, Vradi06g07320, Vradi07g18830, Vradi05g23270, Vradi05g06990, Vradi05g08520, Vradi04g03870, Vradi07g15140,
Vradi01g11110, Vradi04g01490, Vradi07g01710, Vradi07g15860, Vradi11g10700, Vradi08g13260, Vradi0083s00340, Vradi0048s00560, Vradi08g09150, Vradi06g12370, Vradi11g05940, Vradi0122s00020, Vradi0246s00320, Vradi02g08470, Vradi07g23240, Vradi07g01250, Vradi02g13470, Vradi05g13110, Vradi0007s01680, Vradi10g10300, Vradi11g11970, Vradi03g00500, Vradi05g21240, Vradi10g08340, Vradi0387s00040,
Vradi01g03060, Vradi08g04750, Vradi06g12700, Vradi06g01820, Vradi08g19580, Vradi02g12370, Vradi08g21550, Vradi08g19160, Vradi01g14430, Vradi04g09230, Vradi11g01800, Vradi10g07040, Vradi02g11190, Vradi02g02830, Vradi11g03240, Vradi05g11030, Vradi05g04580, Vradi0023s00740, Vradi05g00700, Vradi06g10880, Vradi11g08090, Vradi0133s00130, Vradi08g10900, Vradi08g07670, Vradi10g09690,
Vradi0522s00020, Vradi07g17780, Vradi02g08170, Vradi06g14290, Vradi1381s00010, Vradi03g01060, Vradi05g13380, Vradi01g14560, Vradi06g03500, Vradi01g01010, Vradi02g00210, Vradi05g11310, Vradi05g19060, Vradi05g05560, Vradi0161s00560, Vradi0299s00010, Vradi07g13470, Vradi08g04820, Vradi01g01050, Vradi04g07390, Vradi08g06140, Vradi08g07730, Vradi02g02740, Vradi09g08690, Vradi0051s00430,
Vradi07g03360, Vradi0246s00040, Vradi1848s00010, Vradi05g21100, Vradi0007s01560, Vradi08g05590, Vradi06g13820, Vradi0432s00010, Vradi10g03470, Vradi05g03520, Vradi01g03640, Vradi05g18070, Vradi01g09980, Vradi07g02140, Vradi07g18780, Vradi06g07020, Vradi05g20790, Vradi0051s00120, Vradi02g09930, Vradi08g19560, Vradi08g12450, Vradi0267s00090, Vradi0048s00830, Vradi04g07690, Vradi05g09400,
Vradi0214s00180, Vradi0349s00040, Vradi07g11980, Vradi05g00990, Vradi0180s00070, Vradi06g00900, Vradi07g10000, Vradi09g01810, Vradi07g13650, Vradi01g07720, Vradi01g13380, Vradi08g21600, Vradi05g17620, Vradi05g21290, Vradi08g14620, Vradi08g13870, Vradi06g02640, Vradi11g09580, Vradi01g01030, Vradi11g05890, Vradi07g08440, Vradi03g02770, Vradi11g07460, Vradi05g04280, Vradi04g02060,
Vradi07g28900, Vradi08g04660, Vradi01g01350, Vradi11g06310, Vradi0380s00170, Vradi08g20610, Vradi04g08540, Vradi11g06260, Vradi09g03810, Vradi01g00220, Vradi04g07740, Vradi09g06880, Vradi02g03040, Vradi02g05090, Vradi03g08180, Vradi0261s00100, Vradi0208s00110, Vradi08g04580, Vradi08g06420, Vradi05g01400, Vradi07g20740, Vradi11g07950, Vradi07g26170, Vradi07g00040, Vradi06g11200,
Vradi06g01950, Vradi06g13330, Vradi08g16050, Vradi05g15620, Vradi06g00830, Vradi05g07840, Vradi07g04280, Vradi02g00650, Vradi01g08130, Vradi07g18940, Vradi08g11100, Vradi04g07970, Vradi06g08700, Vradi05g11330, Vradi08g05580, Vradi02g01390, Vradi08g16570, Vradi05g08170, Vradi01g00530, Vradi0043s00630, Vradi04g01660, Vradi0007s00100, Vradi08g12830, Vradi0208s00090, Vradi07g26160,
Vradi09g05940, Vradi0122s00380, Vradi10g05420, Vradi05g20770, Vradi01g10880, Vradi07g15920, Vradi0281s00110, Vradi11g02050, Vradi06g02430, Vradi08g00400, Vradi0160s00210, Vradi06g09230, Vradi05g21760, Vradi05g21260, Vradi07g21400, Vradi07g10470, Vradi06g11780, Vradi0051s00110, Vradi02g06580, Vradi07g27030, Vradi09g08360, Vradi08g04640, Vradi05g09390, Vradi05g01940, Vradi08g18800,
Vradi01g13850, Vradi07g13250, Vradi07g17880, Vradi11g04700, Vradi05g17290, Vradi07g24120, Vradi07g12550, Vradi07g25250, Vradi05g19310, Vradi09g01560, Vradi0134s00390, Vradi0407s00010, Vradi07g22690, Vradi01g11540, Vradi0158s00220, Vradi0007s00590, Vradi05g13620, Vradi10g03250, Vradi09g01910, Vradi10g01570, Vradi08g05270, Vradi08g12310, Vradi08g04650, Vradi08g21030, Vradi04g01730,
Vradi0043s00720, Vradi07g12770, Vradi0154s00380, Vradi0184s00050, Vradi0649s00010, Vradi10g05400, Vradi01g03590, Vradi0131s00180, Vradi0174s00050, Vradi11g13000, Vradi01g10810, Vradi05g14280, Vradi05g17250, Vradi02g07450, Vradi10g04480, Vradi11g00570, Vradi0406s00030, Vradi07g30600, Vradi05g13930, Vradi06g09790, Vradi0048s00820, Vradi07g02910, Vradi07g11630, Vradi0328s00030, Vradi02g13410,
Vradi05g03250, Vradi06g05770, Vradi07g00250, Vradi08g04590, Vradi09g08440, Vradi10g08690, Vradi06g06760, Vradi05g18370, Vradi05g20880, Vradi07g21010, Vradi07g26270, Vradi11g08400, Vradi05g09090, Vradi10g08750, Vradi02g01880, Vradi05g02050, Vradi08g15770, Vradi08g12380, Vradi0048s00390, Vradi09g09270, Vradi0264s00110, Vradi07g05590, Vradi01g07170, Vradi0396s00040, Vradi06g04720,
Vradi05g22650, Vradi04g08450, Vradi11g03970, Vradi0228s00100, Vradi0385s00070, Vradi10g05990, Vradi05g00150, Vradi0023s01010, Vradi0283s00150, Vradi07g28200, Vradi0207s00050, Vradi10g00340, Vradi0282s00140, Vradi10g04060, Vradi11g03260, Vradi08g19470, Vradi0332s00130, Vradi06g00910, Vradi09g02900, Vradi01g10900, Vradi08g00680, Vradi03g06880, Vradi01g04130, Vradi10g02860, Vradi07g27200,
Vradi05g05720, Vradi10g10460, Vradi05g21850, Vradi0292s00150
